A KEGG organism pathway
Organism: Paenilisteria newyorkensis (Prokaryotes > Bacteria > Bacilli > Paenilisteria)
The steps and any description are KEGG's general ones. This genome's genes are matched to them by orthology.

Reactions:
  L-Tyrosine <=> 3-(4-Hydroxyphenyl)pyruvate. L-Tyrosine + 2-Oxoglutarate <=> 3-(4-Hydroxyphenyl)pyruvate + L-Glutamate (R00734, EC 2.6.1.1, 2.6.1.9). Catalysed by aspartate aminotransferase: OTR81_14490; histidinol-phosphate aminotransferase: hisC (OTR81_07900), hisC (OTR81_14640).
  3,4-Dihydroxyphenylethyleneglycol <=> 3,4-Dihydroxymandelaldehyde. 3,4-Dihydroxyphenylethyleneglycol + NAD+ <=> 3,4-Dihydroxymandelaldehyde + NADH + H+ (R04880, EC 1.1.1.1). Catalysed by S-(hydroxymethyl)glutathione dehydrogenase / alcohol dehydrogenase: OTR81_06600; acetaldehyde dehydrogenase / alcohol dehydrogenase: adhE (OTR81_13285).

The pathway described above: Tyrosine metabolism - Paenilisteria newyorkensis
KEGG pathway lnw00350
Class: Metabolism > Amino acid metabolism
